Butanoate metabolism in Streptomyces massiliensis AP10
Subsystem of AGORA2 Streptomyces massiliensis AP10, a genome-scale metabolic model of Streptomyces massiliensis AP10, version 2.01. It holds 6 reactions and 19 genes.

reaction | equation | compartment | EC | gene rule | PMID
HMGL: Hydroxymethylglutaryl-CoA lyase | Hydroxymethylglutaryl-CoA => Acetoacetate + Acetyl-CoA | cytosol | 4.1.3.4 | Streptomyces_massiliensis_AP10.RAST.CDS.4192 | -
MALDDH: malate decarboxylating oxidoreductase (decarboxylating) | D-Malate + NAD+ => CO2 + NADH + Pyruvate | cytosol | 1.1.1.83 | Streptomyces_massiliensis_AP10.RAST.CDS.4515 and Streptomyces_massiliensis_AP10.RAST.CDS.4515 | -
PHPB2i: acetoacetyl-CoA reductase reversible | Acetoacetyl-CoA + H+ + NADPH => (S)-3-hydroxybutanoyl-CoA(4-) + NADP+ | cytosol | - | Streptomyces_massiliensis_AP10.RAST.CDS.1773 or Streptomyces_massiliensis_AP10.RAST.CDS.1981 or Streptomyces_massiliensis_AP10.RAST.CDS.6455 or Streptomyces_massiliensis_AP10.RAST.CDS.6032 or Streptomyces_massiliensis_AP10.RAST.CDS.3586 or Streptomyces_massiliensis_AP10.RAST.CDS.4537 | -
3HBCOAE: (S)-3-Hydroxybutanoyl-coa[c] 3-epimerase | (S)-3-hydroxybutanoyl-CoA(4-) <=> (R)-3-hydroxybutanoyl-CoA(4-) | cytosol | 5.1.2.3 | Streptomyces_massiliensis_AP10.RAST.CDS.4154 or Streptomyces_massiliensis_AP10.RAST.CDS.6431 or Streptomyces_massiliensis_AP10.RAST.CDS.4155 | -
ACOAD1: acyl-CoA dehydrogenase (butanoyl-CoA) | crotonoyl-CoA(4-) + H+ + NADH <=> Butanoyl-CoA + NAD+ | cytosol | 1.3.8.1 | Streptomyces_massiliensis_AP10.RAST.CDS.4591 or Streptomyces_massiliensis_AP10.RAST.CDS.582 or Streptomyces_massiliensis_AP10.RAST.CDS.1361 or Streptomyces_massiliensis_AP10.RAST.CDS.6457 or Streptomyces_massiliensis_AP10.RAST.CDS.5813 or Streptomyces_massiliensis_AP10.RAST.CDS.7047 or Streptomyces_massiliensis_AP10.RAST.CDS.1983 | -
ACOAD1fi: acyl-CoA dehydrogenase (butanoyl-CoA) | Butanoyl-CoA + FAD => crotonoyl-CoA(4-) + FADH2 | cytosol | - | Streptomyces_massiliensis_AP10.RAST.CDS.4193 | -

Genes: Streptomyces_massiliensis_AP10.RAST.CDS.4154, Streptomyces_massiliensis_AP10.RAST.CDS.6431, Streptomyces_massiliensis_AP10.RAST.CDS.4155, Streptomyces_massiliensis_AP10.RAST.CDS.4591, Streptomyces_massiliensis_AP10.RAST.CDS.582, Streptomyces_massiliensis_AP10.RAST.CDS.1361, Streptomyces_massiliensis_AP10.RAST.CDS.6457, Streptomyces_massiliensis_AP10.RAST.CDS.5813, Streptomyces_massiliensis_AP10.RAST.CDS.7047, Streptomyces_massiliensis_AP10.RAST.CDS.1983, Streptomyces_massiliensis_AP10.RAST.CDS.4193, Streptomyces_massiliensis_AP10.RAST.CDS.4192, Streptomyces_massiliensis_AP10.RAST.CDS.4515, Streptomyces_massiliensis_AP10.RAST.CDS.1773, Streptomyces_massiliensis_AP10.RAST.CDS.1981, Streptomyces_massiliensis_AP10.RAST.CDS.6455, Streptomyces_massiliensis_AP10.RAST.CDS.6032, Streptomyces_massiliensis_AP10.RAST.CDS.3586, Streptomyces_massiliensis_AP10.RAST.CDS.4537